One subsystem of Gut microbiome atlas model msp_0545, a genome-scale metabolic model of Pseudoflavonifractor sp. An184 (metagenomic species pangenome msp_0545): 14 reactions.
The model file names no subsystems; reactions are grouped by the subsystem or pathway that their identifiers have in BiGG, VMH, KEGG or MetaCyc, so a group may be only a fragment of its pathway.

reaction | equation | compartment | EC | gene rule | PMID
5'-deoxy-5-fluorocytidine aminohydrolase | NH3 + Doxifluridine → H2O + H+ + 5'-Deoxy-5-fluorocytidine | cytosol | 3.5.4.5 | - | -
5,6-dihydro-5-fluorouracil:NADP+ 5-oxidoreductase | NADPH + H+ + 5-FU → NADP + 5-Fluorodihydrouracil | cytosol | 1.3.1.2 | - | -
5,6-dihydro-5-fluorouracil amidohydrolase | H2O + 5-Fluorodihydrouracil → H+ + 2-Fluoro-3-ureidopropionic acid | cytosol | 3.5.2.2 | - | -
alpha-fluoro-beta-ureidopropionic acid amidohydrolase | H2O + 2 H+ + 2-Fluoro-3-ureidopropionic acid → CO2 + NH3 + alpha-Fluoro-beta-alanine | cytosol | 3.5.1.6 | - | -
5-fluorouridine:phosphate alpha-D-ribosyltransferase | Ribose 1-phosphate + 5-FU ⇌ Phosphate + H+ + 5-Fluorouridine | cytosol | 2.4.2.3 | - | -
ATP:5-fluorouridine 5'-phosphotransferase | ATP + 5-Fluorouridine ⇌ ADP + 5-Fluorouridine monophosphate | cytosol | 2.7.1.48 | - | -
5-fluorouridine monophosphate:diphosphate | PRPP + 5-FU → PPi + 5-Fluorouridine monophosphate | cytosol | 2.4.2.10 | - | -
ATP:5-fluorodeoxyuridine 5'-phosphotransferase | ATP + Floxuridine → ADP + 5-Fluorodeoxyuridine monophosphate | cytosol | 2.7.1.21 | - | -
6-thioinosine 5'-monophosphate:diphosphate | PRPP + Mercaptopurine ⇌ PPi + 6-Thioinosine 5'-monophosphate | cytosol | 2.4.2.8 | - | -
6-thioinosine 5'-monophosphate:NAD+ oxidoreductase | H2O + NAD + 6-Thioinosine 5'-monophosphate ⇌ NADH + H+ + 6-Thioxanthine 5'-monophosphate | cytosol | 1.1.1.205 | - | -
6-methylthiopurine 5'-monophosphate ribonucleotide:diphosphate | PRPP + 6-Methylmercaptopurine → PPi + 6-Methylthioinosine-5'-monophosphate | cytosol | 2.4.2.8 | - | -
6-thioguanosine monophosphate:diphosphate | PRPP + Thioguanine ⇌ PPi + 6-Thioguanosine monophosphate | cytosol | 2.4.2.8 | - | -
6-thioxanthine 5'-monophosphate:L-glutamine amido-ligase | PPi + AMP + L-Glutamate + H+ + 6-Thioguanosine monophosphate → H2O + ATP + L-Glutamine + 6-Thioxanthine 5'-monophosphate | cytosol | 6.3.5.2 | - | -
rxn11787 | UDPglucuronate + SN-38 ⇌ UDP + SN-38G | cytosol | 2.4.1.17 | - | -

Subsystem: Drug metabolism - other enzymes